Organism: Homo sapiens
Evidence: text mining, prediction, high-throughput screens or automatic expansion of pathway diagrams; not curated as such by hand

Text-mined or predicted regulation:
1. Transcription factors without a cited paper, each regulates transcription of [this gene product]: CEBPA, CTCF, FOXA1, HNF4A, SPI1 [PAZAR, DoRothEA confidence D]

Intercellular roles and location: intracellular, transmembrane

Target: TBC1D8B
Identifier: Q0IIM8
Protein name: TBC1 domain family member 8B